Pathway: Phenylalanine, tyrosine and tryptophan biosynthesis - Nocardioides dokdonensis
KEGG pathway ndk00400
Organism: Nocardioides dokdonensis (Prokaryotes > Bacteria > Actinomycetota > Nocardioides)
Projected from a reference pathway through KEGG orthologs, so not all of it need apply to this organism.
Class: Metabolism > Amino acid metabolism

## Shikimate pathway, phosphoenolpyruvate + erythrose-4P => chorismate (module M00022, partly present)
1. Phosphoenolpyruvate + D-Erythrose 4-phosphate => 2-Dehydro-3-deoxy-D-arabino-heptonate 7-phosphate. Phosphoenolpyruvate + D-Erythrose 4-phosphate + H2O <=> 2-Dehydro-3-deoxy-D-arabino-heptonate 7-phosphate + Orthophosphate (R01826, EC 2.5.1.54). Catalysed by 3-deoxy-7-phosphoheptulonate synthase: aroH_1 (I601_2697); 3-deoxy-7-phosphoheptulonate synthase: aroF (I601_2702).
2. 2-Dehydro-3-deoxy-D-arabino-heptonate 7-phosphate => 3-Dehydroquinate. 2-Dehydro-3-deoxy-D-arabino-heptonate 7-phosphate <=> 3-Dehydroquinate + Orthophosphate (R03083, EC 4.2.3.4). Catalysed by 3-dehydroquinate synthase: aroB (I601_2995).
3. 3-Dehydroquinate <=> 3-Dehydroshikimate. 3-Dehydroquinate <=> 3-Dehydroshikimate + H2O (R03084, EC 4.2.1.10). Catalysed by 3-dehydroquinate dehydratase II: aroQ (I601_2996).
4. 3-Dehydroshikimate <=> Shikimate. Reaction R02413. No gene is listed for this step.
5. Shikimate => Shikimate 3-phosphate. ATP + Shikimate <=> ADP + Shikimate 3-phosphate (R02412, EC 2.7.1.71). Catalysed by shikimate kinase: aroK (I601_2994).
6. Shikimate 3-phosphate <=> 5-O-(1-Carboxyvinyl)-3-phosphoshikimate. Phosphoenolpyruvate + Shikimate 3-phosphate <=> Orthophosphate + 5-O-(1-Carboxyvinyl)-3-phosphoshikimate (R03460, EC 2.5.1.19). Catalysed by 3-phosphoshikimate 1-carboxyvinyltransferase: aroA (I601_3974).
7. 5-O-(1-Carboxyvinyl)-3-phosphoshikimate => Chorismate. 5-O-(1-Carboxyvinyl)-3-phosphoshikimate <=> Chorismate + Orthophosphate (R01714, EC 4.2.3.5). Catalysed by chorismate synthase: aroC (I601_2993).

## Tryptophan biosynthesis, chorismate => tryptophan (module M00023, partly present)
1. Chorismate => Anthranilate. Chorismate + Ammonia <=> Anthranilate + Pyruvate + H2O (R00985, EC 4.1.3.27). Catalysed by anthranilate synthase component II: trpG (I601_1069). Alternatively: Chorismate + L-Glutamine <=> Anthranilate + Pyruvate + L-Glutamate (R00986, EC 4.1.3.27). Catalysed by anthranilate synthase component II: trpG.
2. Anthranilate <=> N-(5-Phospho-D-ribosyl)anthranilate. N-(5-Phospho-D-ribosyl)anthranilate + Diphosphate <=> Anthranilate + 5-Phospho-alpha-D-ribose 1-diphosphate (R01073, EC 2.4.2.18). Catalysed by anthranilate phosphoribosyltransferase: trpD (I601_2659).
3. N-(5-Phospho-D-ribosyl)anthranilate <=> 1-(2-Carboxyphenylamino)-1-deoxy-D-ribulose 5-phosphate (R03509, EC 5.3.1.24). Catalysed by phosphoribosyl isomerase A: priA_1 (I601_2755).
4. 1-(2-Carboxyphenylamino)-1-deoxy-D-ribulose 5-phosphate <=> Indoleglycerol phosphate. 1-(2-Carboxyphenylamino)-1-deoxy-D-ribulose 5-phosphate <=> Indoleglycerol phosphate + CO2 + H2O (R03508, EC 4.1.1.48). Catalysed by indole-3-glycerol phosphate synthase: trpC (I601_3686).
5. Indoleglycerol phosphate <=> L-Tryptophan. L-Serine + Indoleglycerol phosphate <=> L-Tryptophan + D-Glyceraldehyde 3-phosphate + H2O (R02722, EC 4.2.1.20). Catalysed by tryptophan synthase alpha chain: trpA (I601_3684); tryptophan synthase beta chain: trpB (I601_3685).

## Phenylalanine biosynthesis, chorismate => phenylpyruvate => phenylalanine (module M00024, partly present)
1. Chorismate <=> Prephenate (R01715, EC 5.4.99.5). Catalysed by chorismate mutase: aroH_2 (I601_3092).
2. Prephenate => Phenylpyruvate. Prephenate <=> Phenylpyruvate + H2O + CO2 (R01373, EC 4.2.1.51). Catalysed by prephenate dehydratase: pheA (I601_1388).
3. Phenylpyruvate <=> L-Phenylalanine. L-Phenylalanine + 2-Oxoglutarate <=> Phenylpyruvate + L-Glutamate (R00694, EC 2.6.1.9). Catalysed by histidinol-phosphate aminotransferase: pat (I601_1058), hisC (I601_2751).

## Tyrosine biosynthesis, chorismate => HPP => tyrosine (module M00025, partly present)
1. Chorismate <=> Prephenate. Reaction R01715 (aroH_2), as in step 1 of module M00024.
2. Prephenate <=> 3-(4-Hydroxyphenyl)pyruvate. Prephenate + NAD+ <=> 3-(4-Hydroxyphenyl)pyruvate + CO2 + NADH + H+ (R01728, EC 1.3.1.12). Catalysed by prephenate dehydrogenase: I601_3093.
3. 3-(4-Hydroxyphenyl)pyruvate <=> L-Tyrosine. L-Tyrosine + 2-Oxoglutarate <=> 3-(4-Hydroxyphenyl)pyruvate + L-Glutamate (R00734, EC 2.6.1.9). Catalysed by histidinol-phosphate aminotransferase: pat, hisC.

## Further reactions
  L-Arogenate => L-Phenylalanine. L-Arogenate <=> L-Phenylalanine + H2O + CO2 (R00691, EC 4.2.1.51). Catalysed by prephenate dehydratase: pheA.
  Indoleglycerol phosphate <=> Indole. Indoleglycerol phosphate <=> Indole + D-Glyceraldehyde 3-phosphate (R02340, EC 4.2.1.20). Catalysed by tryptophan synthase alpha chain: trpA; tryptophan synthase beta chain: trpB.
  Indole => L-Tryptophan. L-Serine + Indole <=> L-Tryptophan + H2O (R00674, EC 4.2.1.20). Catalysed by tryptophan synthase alpha chain: trpA; tryptophan synthase beta chain: trpB.
